Regulon: Zpz_sc02084.1.g00140.1.sm.mk targets (part 7 of 11)
Species: Zoysia pacifica
Database: PlantRegMap

Genes with the motif in their promoter, continued:
Zpz_sc01143.1.g00190.1.am.mk Zpz_sc01144.1.g00010.1.sm.mkhc Zpz_sc01145.1.g00130.1.sm.mkhc Zpz_sc01146.1.g00100.1.am.mk Zpz_sc01146.1.g00170.1.sm.mkhc Zpz_sc01146.1.g00190.1.am.mk Zpz_sc01146.1.g00200.1.sm.mkhc Zpz_sc01146.1.g00220.1.am.mk Zpz_sc01146.1.g00260.1.sm.mk Zpz_sc01147.1.g00030.1.sm.mkhc Zpz_sc01147.1.g00070.1.am.mk Zpz_sc01147.1.g00140.1.am.mkhc Zpz_sc01148.1.g00050.1.am.mk Zpz_sc01148.1.g00150.1.sm.mkhc Zpz_sc01148.1.g00170.1.sm.mk Zpz_sc01149.1.g00020.1.am.mkhc Zpz_sc01149.1.g00070.1.sm.mkhc Zpz_sc01149.1.g00120.1.am.mk Zpz_sc01149.1.g00140.1.sm.mkhc Zpz_sc01150.1.g00100.1.am.mk Zpz_sc01150.1.g00110.1.sm.mkhc Zpz_sc01150.1.g00170.1.am.mk Zpz_sc01151.1.g00020.1.sm.mkhc Zpz_sc01151.1.g00040.1.am.mk Zpz_sc01151.1.g00110.1.am.mk
Zpz_sc01153.1.g00100.1.sm.mk Zpz_sc01154.1.g00030.1.am.mkhc Zpz_sc01154.1.g00040.1.sm.mkhc Zpz_sc01154.1.g00070.1.am.mk Zpz_sc01154.1.g00080.1.am.mk Zpz_sc01155.1.g00040.1.am.mk Zpz_sc01155.1.g00050.1.am.mk Zpz_sc01156.1.g00090.1.sm.mkhc Zpz_sc01156.1.g00140.1.am.mkhc Zpz_sc01156.1.g00160.1.sm.mk Zpz_sc01157.1.g00050.1.am.mk Zpz_sc01157.1.g00060.1.sm.mk Zpz_sc01159.1.g00040.1.sm.mk Zpz_sc01160.1.g00070.1.am.mkhc Zpz_sc01160.1.g00080.1.am.mk Zpz_sc01160.1.g00230.1.sm.mkhc Zpz_sc01160.1.g00240.1.am.mk Zpz_sc01161.1.g00150.1.am.mk Zpz_sc01161.1.g00160.1.sm.mkhc Zpz_sc01161.1.g00200.1.sm.mkhc Zpz_sc01162.1.g00040.1.sm.mk Zpz_sc01162.1.g00050.1.am.mkhc Zpz_sc01162.1.g00130.1.am.mk Zpz_sc01162.1.g00170.1.am.mk Zpz_sc01162.1.g00190.1.sm.mkhc
Zpz_sc01162.1.g00200.1.sm.mkhc Zpz_sc01163.1.g00160.1.sm.mkhc Zpz_sc01163.1.g00260.1.am.mk Zpz_sc01164.1.g00140.1.am.mk Zpz_sc01164.1.g00150.1.sm.mkhc Zpz_sc01164.1.g00200.1.sm.mk Zpz_sc01165.1.g00060.1.am.mk Zpz_sc01165.1.g00130.1.sm.mkhc Zpz_sc01166.1.g00020.1.sm.mk Zpz_sc01166.1.g00030.1.am.mk Zpz_sc01166.1.g00060.1.sm.mk Zpz_sc01167.1.g00010.1.am.mk Zpz_sc01167.1.g00090.1.sm.mk Zpz_sc01168.1.g00070.1.sm.mk Zpz_sc01168.1.g00120.1.am.mk Zpz_sc01168.1.g00190.1.sm.mk Zpz_sc01169.1.g00010.1.sm.mk Zpz_sc01169.1.g00080.1.am.mkhc Zpz_sc01170.1.g00120.1.sm.mkhc Zpz_sc01170.1.g00140.1.am.mk Zpz_sc01170.1.g00180.1.am.mk Zpz_sc01170.1.g00190.1.sm.mkhc Zpz_sc01171.1.g00100.1.am.mkhc Zpz_sc01171.1.g00120.1.am.mk Zpz_sc01172.1.g00030.1.sm.mk
Zpz_sc01172.1.g00060.1.sm.mkhc Zpz_sc01172.1.g00090.1.sm.mkhc Zpz_sc01172.1.g00160.1.sm.mk Zpz_sc01172.1.g00200.1.sm.mkhc Zpz_sc01174.1.g00030.1.sm.mkhc Zpz_sc01174.1.g00040.1.am.mk Zpz_sc01174.1.g00120.1.am.mk Zpz_sc01175.1.g00030.1.am.mk Zpz_sc01176.1.g00060.1.sm.mkhc Zpz_sc01176.1.g00090.1.sm.mk Zpz_sc01177.1.g00020.1.am.mk Zpz_sc01178.1.g00040.1.am.mk Zpz_sc01178.1.g00100.1.am.mk Zpz_sc01178.1.g00180.1.sm.mkhc Zpz_sc01178.1.g00230.1.am.mk Zpz_sc01179.1.g00020.1.am.mk Zpz_sc01179.1.g00080.1.am.mk Zpz_sc01179.1.g00150.1.am.mkhc Zpz_sc01179.1.g00200.1.am.mk Zpz_sc01179.1.g00220.1.sm.mk Zpz_sc01179.1.g00230.1.am.mk Zpz_sc01179.1.g00250.1.sm.mkhc Zpz_sc01179.1.g00270.1.am.mk Zpz_sc01180.1.g00010.1.am.mk Zpz_sc01180.1.g00050.1.am.mk
Zpz_sc01180.1.g00060.1.sm.mk Zpz_sc01180.1.g00110.1.am.mk Zpz_sc01182.1.g00090.1.sm.mkhc Zpz_sc01182.1.g00110.1.am.mk Zpz_sc01182.1.g00170.1.am.mk Zpz_sc01183.1.g00050.1.am.mk Zpz_sc01184.1.g00020.1.sm.mkhc Zpz_sc01184.1.g00030.1.am.mk Zpz_sc01184.1.g00070.1.sm.mk Zpz_sc01185.1.g00020.1.am.mkhc Zpz_sc01185.1.g00130.1.am.mk Zpz_sc01185.1.g00230.1.sm.mk Zpz_sc01186.1.g00020.1.am.mk Zpz_sc01187.1.g00070.1.am.mkhc Zpz_sc01188.1.g00060.1.sm.mk Zpz_sc01188.1.g00070.1.sm.mk Zpz_sc01188.1.g00130.1.sm.mkhc Zpz_sc01188.1.g00160.1.am.mk Zpz_sc01189.1.g00020.1.am.mk Zpz_sc01189.1.g00030.1.am.mkhc Zpz_sc01189.1.g00040.1.sm.mkhc Zpz_sc01189.1.g00090.1.am.mkhc Zpz_sc01189.1.g00100.1.sm.mkhc Zpz_sc01190.1.g00180.1.am.mk Zpz_sc01190.1.g00200.1.sm.mkhc
Zpz_sc01190.1.g00270.1.am.mk Zpz_sc01191.1.g00030.1.am.mk Zpz_sc01191.1.g00040.1.am.mk Zpz_sc01191.1.g00050.1.am.mk Zpz_sc01191.1.g00060.1.am.mk Zpz_sc01192.1.g00030.1.sm.mkhc Zpz_sc01192.1.g00040.1.am.mk Zpz_sc01192.1.g00080.1.am.mk Zpz_sc01192.1.g00130.1.am.mkhc Zpz_sc01193.1.g00060.1.sm.mkhc Zpz_sc01194.1.g00010.1.sm.mkhc Zpz_sc01194.1.g00110.1.am.mk Zpz_sc01194.1.g00160.1.am.mk Zpz_sc01194.1.g00170.1.sm.mk Zpz_sc01195.1.g00060.1.sm.mkhc Zpz_sc01196.1.g00040.1.am.mk Zpz_sc01196.1.g00060.1.am.mk Zpz_sc01196.1.g00070.1.am.mk Zpz_sc01196.1.g00100.1.sm.mk Zpz_sc01196.1.g00110.1.sm.mkhc Zpz_sc01196.1.g00150.1.sm.mk Zpz_sc01196.1.g00160.1.am.mk Zpz_sc01196.1.g00200.1.sm.mk Zpz_sc01196.1.g00250.1.am.mk Zpz_sc01196.1.g00270.1.am.mk
Zpz_sc01196.1.g00280.1.sm.mk Zpz_sc01197.1.g00010.1.am.mk Zpz_sc01197.1.g00100.1.sm.mkhc Zpz_sc01197.1.g00130.1.am.mk Zpz_sc01198.1.g00170.1.sm.mkhc Zpz_sc01198.1.g00230.1.sm.mk Zpz_sc01200.1.g00030.1.am.mk Zpz_sc01200.1.g00060.1.sm.mk Zpz_sc01201.1.g00010.1.sm.mkhc Zpz_sc01201.1.g00020.1.sm.mk Zpz_sc01201.1.g00090.1.am.mk Zpz_sc01201.1.g00100.1.sm.mk Zpz_sc01201.1.g00130.1.am.mk Zpz_sc01202.1.g00120.1.sm.mk Zpz_sc01202.1.g00230.1.am.mkhc Zpz_sc01202.1.g00280.1.am.mk Zpz_sc01203.1.g00010.1.am.mk Zpz_sc01203.1.g00090.1.sm.mk Zpz_sc01203.1.g00100.1.sm.mkhc Zpz_sc01204.1.g00040.1.es.mkhc Zpz_sc01204.1.g00050.1.am.mk Zpz_sc01204.1.g00070.1.am.mk Zpz_sc01204.1.g00120.1.am.mk Zpz_sc01205.1.g00020.1.am.mk Zpz_sc01205.1.g00050.1.sm.mkhc
Zpz_sc01205.1.g00090.1.am.mk Zpz_sc01205.1.g00150.1.sm.mk Zpz_sc01207.1.g00070.1.am.mkhc Zpz_sc01210.1.g00010.1.am.mk Zpz_sc01210.1.g00020.1.sm.mk Zpz_sc01210.1.g00150.1.sm.mkhc Zpz_sc01211.1.g00080.1.sm.mkhc Zpz_sc01211.1.g00200.1.sm.mkhc Zpz_sc01212.1.g00050.1.am.mkhc Zpz_sc01212.1.g00120.1.am.mk Zpz_sc01213.1.g00010.1.am.mk Zpz_sc01213.1.g00120.1.am.mk Zpz_sc01213.1.g00160.1.sm.mkhc Zpz_sc01214.1.g00040.1.am.mk Zpz_sc01215.1.g00120.1.am.mk Zpz_sc01216.1.g00060.1.sm.mkhc Zpz_sc01216.1.g00070.1.sm.mk Zpz_sc01216.1.g00080.1.sm.mk Zpz_sc01216.1.g00100.1.am.mk Zpz_sc01216.1.g00110.1.am.mk Zpz_sc01216.1.g00150.1.am.mk Zpz_sc01216.1.g00180.1.sm.mkhc Zpz_sc01217.1.g00060.1.am.mk Zpz_sc01217.1.g00080.1.sm.mkhc Zpz_sc01217.1.g00090.1.am.mk
Zpz_sc01218.1.g00060.1.am.mk Zpz_sc01220.1.g00190.1.sm.mk Zpz_sc01220.1.g00240.1.sm.mk Zpz_sc01221.1.g00100.1.sm.mkhc Zpz_sc01221.1.g00210.1.am.mk Zpz_sc01221.1.g00240.1.sm.mk Zpz_sc01221.1.g00250.1.sm.mkhc Zpz_sc01222.1.g00010.1.sm.mkhc Zpz_sc01222.1.g00040.1.sm.mkhc Zpz_sc01222.1.g00080.1.sm.mk Zpz_sc01222.1.g00100.1.sm.mk Zpz_sc01222.1.g00130.1.sm.mk Zpz_sc01223.1.g00010.1.sm.mk Zpz_sc01223.1.g00080.1.sm.mkhc Zpz_sc01223.1.g00090.1.sm.mk Zpz_sc01223.1.g00130.1.sm.mkhc Zpz_sc01224.1.g00060.1.am.mk Zpz_sc01224.1.g00170.1.sm.mkhc Zpz_sc01224.1.g00180.1.am.mk Zpz_sc01225.1.g00030.1.sm.mk Zpz_sc01225.1.g00050.1.am.mk Zpz_sc01225.1.g00060.1.am.mk Zpz_sc01225.1.g00080.1.sm.mkhc Zpz_sc01225.1.g00150.1.am.mk Zpz_sc01226.1.g00020.1.am.mk
Zpz_sc01226.1.g00060.1.sm.mkhc Zpz_sc01226.1.g00090.1.am.mkhc Zpz_sc01226.1.g00120.1.am.mk Zpz_sc01228.1.g00040.1.am.mk Zpz_sc01228.1.g00050.1.am.mk Zpz_sc01229.1.g00050.1.sm.mk Zpz_sc01229.1.g00140.1.am.mk Zpz_sc01231.1.g00020.1.sm.mk Zpz_sc01232.1.g00010.1.sm.mk Zpz_sc01232.1.g00100.1.am.mk Zpz_sc01232.1.g00110.1.am.mk Zpz_sc01232.1.g00160.1.am.mk Zpz_sc01233.1.g00030.1.sm.mk Zpz_sc01234.1.g00010.1.sm.mkhc Zpz_sc01235.1.g00040.1.sm.mkhc Zpz_sc01235.1.g00080.1.am.mk Zpz_sc01235.1.g00150.1.sm.mk Zpz_sc01236.1.g00050.1.sm.mk Zpz_sc01236.1.g00110.1.sm.mkhc Zpz_sc01236.1.g00120.1.sm.mkhc Zpz_sc01236.1.g00130.1.am.mk Zpz_sc01236.1.g00140.1.sm.mkhc Zpz_sc01236.1.g00180.1.sm.mk Zpz_sc01236.1.g00190.1.am.mk Zpz_sc01237.1.g00020.1.am.mk
Zpz_sc01238.1.g00070.1.sm.mk Zpz_sc01238.1.g00130.1.sm.mk Zpz_sc01239.1.g00010.1.sm.mk Zpz_sc01239.1.g00070.1.am.mkhc Zpz_sc01240.1.g00050.1.am.mk Zpz_sc01240.1.g00060.1.sm.mkhc Zpz_sc01241.1.g00130.1.sm.mkhc Zpz_sc01243.1.g00020.1.am.mk Zpz_sc01247.1.g00050.1.am.mk Zpz_sc01248.1.g00110.1.am.mk Zpz_sc01248.1.g00120.1.sm.mk Zpz_sc01248.1.g00210.1.am.mk Zpz_sc01248.1.g00220.1.sm.mk Zpz_sc01249.1.g00120.1.am.mk Zpz_sc01249.1.g00130.1.am.mk Zpz_sc01250.1.g00010.1.am.mk Zpz_sc01250.1.g00180.1.sm.mkhc Zpz_sc01250.1.g00190.1.am.mk Zpz_sc01250.1.g00220.1.sm.mkhc Zpz_sc01251.1.g00010.1.am.mkhc Zpz_sc01251.1.g00090.1.am.mk Zpz_sc01251.1.g00150.1.am.mkhc Zpz_sc01251.1.g00160.1.am.mk Zpz_sc01252.1.g00070.1.sm.mkhc Zpz_sc01253.1.g00070.1.sm.mk
Zpz_sc01253.1.g00160.1.sm.mkhc Zpz_sc01253.1.g00170.1.am.mk Zpz_sc01253.1.g00220.1.sm.mk Zpz_sc01254.1.g00130.1.sm.mk Zpz_sc01255.1.g00040.1.sm.mkhc Zpz_sc01255.1.g00120.1.am.mk Zpz_sc01256.1.g00050.1.am.mk Zpz_sc01256.1.g00070.1.sm.mkhc Zpz_sc01257.1.g00060.1.am.mk Zpz_sc01257.1.g00070.1.am.mk Zpz_sc01257.1.g00090.1.sm.mk Zpz_sc01257.1.g00100.1.am.mkhc Zpz_sc01257.1.g00170.1.sm.mkhc Zpz_sc01257.1.g00200.1.sm.mkhc Zpz_sc01258.1.g00090.1.sm.mk Zpz_sc01259.1.g00040.1.am.mk Zpz_sc01259.1.g00060.1.am.mk Zpz_sc01259.1.g00090.1.am.mk Zpz_sc01260.1.g00140.1.sm.mkhc Zpz_sc01260.1.g00150.1.am.mk Zpz_sc01261.1.g00040.1.sm.mk Zpz_sc01262.1.g00040.1.sm.mk Zpz_sc01262.1.g00060.1.am.mk Zpz_sc01263.1.g00040.1.sm.mkhc Zpz_sc01263.1.g00100.1.sm.mk
Zpz_sc01263.1.g00170.1.am.mk Zpz_sc01264.1.g00070.1.am.mk Zpz_sc01264.1.g00080.1.sm.mk Zpz_sc01264.1.g00100.1.am.mkhc Zpz_sc01264.1.g00130.1.am.mk Zpz_sc01264.1.g00150.1.sm.mk Zpz_sc01266.1.g00020.1.am.mk Zpz_sc01266.1.g00060.1.am.mk Zpz_sc01266.1.g00100.1.am.mk Zpz_sc01266.1.g00170.1.am.mk Zpz_sc01266.1.g00180.1.am.mk Zpz_sc01266.1.g00270.1.sm.mkhc Zpz_sc01267.1.g00120.1.sm.mkhc Zpz_sc01268.1.g00060.1.sm.mk Zpz_sc01269.1.g00010.1.am.mk Zpz_sc01269.1.g00020.1.am.mk Zpz_sc01269.1.g00190.1.es.mkhc Zpz_sc01270.1.g00020.1.sm.mk Zpz_sc01270.1.g00090.1.am.mk Zpz_sc01270.1.g00100.1.sm.mk Zpz_sc01270.1.g00110.1.am.mk Zpz_sc01270.1.g00120.1.am.mkhc Zpz_sc01271.1.g00040.1.am.mk Zpz_sc01271.1.g00060.1.am.mkhc Zpz_sc01271.1.g00120.1.am.mk
Zpz_sc01271.1.g00190.1.am.mk Zpz_sc01271.1.g00260.1.sm.mkhc Zpz_sc01272.1.g00020.1.am.mk Zpz_sc01272.1.g00140.1.sm.mkhc Zpz_sc01273.1.g00010.1.am.mk Zpz_sc01273.1.g00100.1.am.mk Zpz_sc01274.1.g00090.1.am.mk Zpz_sc01275.1.g00050.1.am.mk Zpz_sc01275.1.g00120.1.sm.mk Zpz_sc01275.1.g00130.1.am.mk Zpz_sc01275.1.g00150.1.am.mk Zpz_sc01275.1.g00210.1.am.mk Zpz_sc01276.1.g00040.1.sm.mkhc Zpz_sc01276.1.g00210.1.am.mk Zpz_sc01277.1.g00150.1.sm.mk Zpz_sc01277.1.g00240.1.am.mk Zpz_sc01278.1.g00030.1.sm.mkhc Zpz_sc01278.1.g00070.1.am.mk Zpz_sc01278.1.g00170.1.sm.mk Zpz_sc01279.1.g00030.1.sm.mk Zpz_sc01279.1.g00110.1.sm.mk Zpz_sc01280.1.g00090.1.sm.mkhc Zpz_sc01280.1.g00170.1.am.mk Zpz_sc01281.1.g00140.1.am.mk Zpz_sc01281.1.g00230.1.sm.mkhc
Zpz_sc01283.1.g00070.1.sm.mkhc Zpz_sc01283.1.g00120.1.am.mkhc Zpz_sc01284.1.g00030.1.am.mkhc Zpz_sc01285.1.g00070.1.sm.mk Zpz_sc01287.1.g00160.1.am.mk Zpz_sc01288.1.g00030.1.sm.mk Zpz_sc01288.1.g00050.1.am.mk Zpz_sc01290.1.g00010.1.am.mk Zpz_sc01292.1.g00010.1.am.mk Zpz_sc01292.1.g00020.1.sm.mkhc Zpz_sc01292.1.g00200.1.sm.mk Zpz_sc01293.1.g00070.1.sm.mk Zpz_sc01294.1.g00020.1.sm.mk Zpz_sc01294.1.g00050.1.sm.mk Zpz_sc01296.1.g00120.1.sm.mk Zpz_sc01296.1.g00130.1.sm.mkhc Zpz_sc01296.1.g00140.1.sm.mkhc Zpz_sc01296.1.g00210.1.am.mk Zpz_sc01297.1.g00030.1.am.mkhc Zpz_sc01297.1.g00190.1.sm.mk Zpz_sc01299.1.g00080.1.sm.mk Zpz_sc01301.1.g00070.1.sm.mk Zpz_sc01301.1.g00090.1.sm.mkhc Zpz_sc01301.1.g00150.1.am.mk Zpz_sc01301.1.g00170.1.am.mk
Zpz_sc01303.1.g00050.1.am.mk Zpz_sc01305.1.g00010.1.sm.mk Zpz_sc01305.1.g00070.1.am.mkhc Zpz_sc01305.1.g00160.1.sm.mkhc Zpz_sc01305.1.g00170.1.sm.mkhc Zpz_sc01305.1.g00220.1.sm.mk Zpz_sc01305.1.g00230.1.sm.mk Zpz_sc01305.1.g00240.1.am.mkhc Zpz_sc01305.1.g00260.1.am.mk Zpz_sc01306.1.g00080.1.sm.mkhc Zpz_sc01308.1.g00020.1.sm.mkhc Zpz_sc01308.1.g00060.1.sm.mk Zpz_sc01308.1.g00070.1.sm.mkhc Zpz_sc01308.1.g00110.1.sm.mkhc Zpz_sc01309.1.g00040.1.sm.mk Zpz_sc01309.1.g00060.1.sm.mkhc Zpz_sc01309.1.g00090.1.sm.mkhc Zpz_sc01309.1.g00110.1.am.mk Zpz_sc01309.1.g00150.1.sm.mkhc Zpz_sc01309.1.g00160.1.sm.mk Zpz_sc01310.1.g00120.1.sm.mkhc Zpz_sc01311.1.g00020.1.am.mk Zpz_sc01311.1.g00040.1.am.mk Zpz_sc01311.1.g00050.1.am.mk Zpz_sc01311.1.g00080.1.sm.mkhc
Zpz_sc01311.1.g00090.1.am.mk Zpz_sc01313.1.g00090.1.am.mk Zpz_sc01313.1.g00110.1.am.mk Zpz_sc01314.1.g00040.1.sm.mkhc Zpz_sc01314.1.g00080.1.sm.mk Zpz_sc01314.1.g00170.1.sm.mkhc Zpz_sc01314.1.g00220.1.sm.mk Zpz_sc01314.1.g00240.1.sm.mk Zpz_sc01315.1.g00020.1.sm.mkhc Zpz_sc01315.1.g00030.1.am.mk Zpz_sc01315.1.g00040.1.am.mk Zpz_sc01315.1.g00070.1.sm.mk Zpz_sc01315.1.g00170.1.am.mk Zpz_sc01317.1.g00020.1.sm.mkhc Zpz_sc01317.1.g00100.1.am.mk Zpz_sc01317.1.g00140.1.am.mk Zpz_sc01317.1.g00190.1.am.mk Zpz_sc01317.1.g00200.1.am.mk Zpz_sc01318.1.g00080.1.sm.mk Zpz_sc01319.1.g00040.1.am.mkhc Zpz_sc01321.1.g00050.1.sm.mk Zpz_sc01321.1.g00070.1.sm.mk Zpz_sc01322.1.g00170.1.sm.mkhc Zpz_sc01323.1.g00100.1.am.mk Zpz_sc01323.1.g00130.1.sm.mk
Zpz_sc01323.1.g00190.1.sm.mk Zpz_sc01325.1.g00040.1.sm.mkhc Zpz_sc01325.1.g00150.1.es.mkhc Zpz_sc01325.1.g00200.1.am.mk Zpz_sc01327.1.g00110.1.sm.mkhc Zpz_sc01327.1.g00140.1.am.mk Zpz_sc01328.1.g00110.1.am.mk Zpz_sc01329.1.g00010.1.sm.mkhc Zpz_sc01329.1.g00080.1.am.mkhc Zpz_sc01330.1.g00010.1.am.mk Zpz_sc01331.1.g00030.1.am.mk Zpz_sc01331.1.g00040.1.sm.mkhc Zpz_sc01331.1.g00100.1.sm.mk Zpz_sc01331.1.g00120.1.sm.mk Zpz_sc01333.1.g00080.1.sm.mk Zpz_sc01333.1.g00100.1.sm.mk Zpz_sc01333.1.g00150.1.am.mk Zpz_sc01334.1.g00050.1.am.mk Zpz_sc01334.1.g00110.1.sm.mkhc Zpz_sc01336.1.g00040.1.am.mkhc Zpz_sc01336.1.g00100.1.am.mk Zpz_sc01336.1.g00140.1.am.mkhc Zpz_sc01337.1.g00030.1.sm.mk Zpz_sc01337.1.g00120.1.am.mk Zpz_sc01338.1.g00010.1.am.mk
Zpz_sc01338.1.g00020.1.am.mkhc Zpz_sc01338.1.g00050.1.am.mk Zpz_sc01339.1.g00070.1.am.mk Zpz_sc01340.1.g00010.1.am.mk Zpz_sc01340.1.g00070.1.sm.mk Zpz_sc01341.1.g00010.1.sm.mkhc Zpz_sc01341.1.g00030.1.am.mk Zpz_sc01343.1.g00090.1.am.mk Zpz_sc01346.1.g00140.1.am.mk Zpz_sc01346.1.g00150.1.sm.mkhc Zpz_sc01348.1.g00010.1.am.mk Zpz_sc01349.1.g00010.1.am.mk Zpz_sc01349.1.g00050.1.am.mk Zpz_sc01350.1.g00090.1.am.mk Zpz_sc01350.1.g00110.1.am.mk Zpz_sc01350.1.g00120.1.am.mk Zpz_sc01350.1.g00230.1.sm.mk Zpz_sc01350.1.g00240.1.sm.mk Zpz_sc01351.1.g00010.1.sm.mk Zpz_sc01351.1.g00030.1.am.mk Zpz_sc01352.1.g00020.1.am.mk Zpz_sc01352.1.g00050.1.sm.mkhc Zpz_sc01352.1.g00090.1.sm.mk Zpz_sc01355.1.g00070.1.am.mk Zpz_sc01356.1.g00030.1.am.mk
Zpz_sc01356.1.g00050.1.am.mk Zpz_sc01357.1.g00110.1.am.mk Zpz_sc01357.1.g00190.1.sm.mkhc Zpz_sc01359.1.g00010.1.am.mk Zpz_sc01360.1.g00090.1.am.mkhc Zpz_sc01360.1.g00140.1.am.mk Zpz_sc01360.1.g00160.1.am.mk Zpz_sc01360.1.g00170.1.am.mk Zpz_sc01362.1.g00050.1.am.mk Zpz_sc01365.1.g00010.1.am.mk Zpz_sc01365.1.g00020.1.sm.mk Zpz_sc01365.1.g00040.1.sm.mkhc Zpz_sc01365.1.g00050.1.sm.mk Zpz_sc01367.1.g00040.1.sm.mk Zpz_sc01367.1.g00090.1.am.mk Zpz_sc01368.1.g00020.1.am.mk Zpz_sc01369.1.g00150.1.sm.mk Zpz_sc01370.1.g00160.1.sm.mk Zpz_sc01371.1.g00030.1.sm.mk Zpz_sc01371.1.g00090.1.am.mk Zpz_sc01372.1.g00020.1.am.mk Zpz_sc01372.1.g00040.1.am.mk Zpz_sc01372.1.g00150.1.sm.mkhc Zpz_sc01373.1.g00020.1.sm.mkhc Zpz_sc01373.1.g00050.1.sm.mk
Zpz_sc01373.1.g00060.1.am.mk Zpz_sc01373.1.g00070.1.am.mk Zpz_sc01373.1.g00090.1.sm.mkhc Zpz_sc01373.1.g00210.1.sm.mkhc Zpz_sc01373.1.g00230.1.am.mk Zpz_sc01373.1.g00240.1.am.mk Zpz_sc01374.1.g00020.1.am.mk Zpz_sc01374.1.g00040.1.sm.mkhc Zpz_sc01375.1.g00040.1.sm.mkhc Zpz_sc01375.1.g00060.1.sm.mkhc Zpz_sc01375.1.g00100.1.am.mkhc Zpz_sc01376.1.g00040.1.am.mk Zpz_sc01377.1.g00050.1.sm.mk Zpz_sc01377.1.g00070.1.am.mk Zpz_sc01377.1.g00100.1.sm.mk Zpz_sc01377.1.g00120.1.am.mk Zpz_sc01378.1.g00070.1.sm.mk Zpz_sc01378.1.g00080.1.am.mk Zpz_sc01378.1.g00090.1.am.mkhc Zpz_sc01381.1.g00120.1.sm.mk Zpz_sc01382.1.g00130.1.es.mkhc Zpz_sc01382.1.g00140.1.am.mk Zpz_sc01382.1.g00180.1.am.mk Zpz_sc01383.1.g00030.1.am.mk Zpz_sc01383.1.g00130.1.am.mk
Zpz_sc01384.1.g00080.1.sm.mkhc Zpz_sc01384.1.g00190.1.am.mk Zpz_sc01384.1.g00200.1.am.mkhc Zpz_sc01385.1.g00090.1.am.mk Zpz_sc01385.1.g00100.1.am.mk Zpz_sc01385.1.g00110.1.am.mk Zpz_sc01386.1.g00050.1.am.mk Zpz_sc01387.1.g00010.1.am.mk Zpz_sc01387.1.g00020.1.am.mk Zpz_sc01387.1.g00040.1.am.mk Zpz_sc01388.1.g00070.1.am.mk Zpz_sc01388.1.g00080.1.sm.mkhc Zpz_sc01389.1.g00050.1.am.mkhc Zpz_sc01389.1.g00060.1.sm.mk Zpz_sc01391.1.g00030.1.am.mk Zpz_sc01392.1.g00020.1.sm.mkhc Zpz_sc01392.1.g00040.1.sm.mk Zpz_sc01392.1.g00060.1.sm.mkhc Zpz_sc01394.1.g00080.1.am.mk Zpz_sc01394.1.g00100.1.am.mk Zpz_sc01396.1.g00110.1.am.mk Zpz_sc01397.1.g00120.1.sm.mkhc Zpz_sc01397.1.g00130.1.sm.mkhc Zpz_sc01397.1.g00180.1.sm.mkhc Zpz_sc01397.1.g00190.1.sm.mk
Zpz_sc01397.1.g00230.1.am.mk Zpz_sc01398.1.g00040.1.am.mk Zpz_sc01398.1.g00060.1.sm.mkhc Zpz_sc01398.1.g00100.1.am.mk Zpz_sc01400.1.g00010.1.sm.mk Zpz_sc01400.1.g00020.1.am.mk Zpz_sc01400.1.g00060.1.sm.mk Zpz_sc01400.1.g00070.1.am.mk Zpz_sc01401.1.g00020.1.am.mkhc Zpz_sc01401.1.g00040.1.sm.mkhc Zpz_sc01401.1.g00070.1.sm.mkhc Zpz_sc01401.1.g00120.1.am.mk Zpz_sc01401.1.g00130.1.sm.mkhc Zpz_sc01401.1.g00180.1.sm.mkhc Zpz_sc01401.1.g00230.1.sm.mk Zpz_sc01402.1.g00140.1.sm.mkhc Zpz_sc01402.1.g00150.1.am.mk Zpz_sc01403.1.g00070.1.sm.mk Zpz_sc01403.1.g00090.1.sm.mk Zpz_sc01403.1.g00110.1.sm.mk Zpz_sc01403.1.g00120.1.sm.mk Zpz_sc01405.1.g00050.1.am.mk Zpz_sc01405.1.g00060.1.am.mk Zpz_sc01405.1.g00110.1.am.mk Zpz_sc01406.1.g00020.1.am.mk
Zpz_sc01406.1.g00030.1.sm.mk Zpz_sc01407.1.g00050.1.am.mk Zpz_sc01407.1.g00060.1.am.mk Zpz_sc01408.1.g00120.1.sm.mk Zpz_sc01409.1.g00030.1.sm.mkhc Zpz_sc01410.1.g00030.1.sm.mk Zpz_sc01410.1.g00040.1.am.mk Zpz_sc01411.1.g00140.1.sm.mk Zpz_sc01411.1.g00170.1.sm.mk Zpz_sc01411.1.g00180.1.am.mk Zpz_sc01411.1.g00200.1.sm.mk Zpz_sc01412.1.g00040.1.am.mk Zpz_sc01412.1.g00140.1.am.mk Zpz_sc01412.1.g00150.1.am.mk Zpz_sc01412.1.g00180.1.am.mk Zpz_sc01413.1.g00070.1.am.mk Zpz_sc01413.1.g00170.1.sm.mkhc Zpz_sc01414.1.g00080.1.am.mk Zpz_sc01414.1.g00090.1.am.mk Zpz_sc01414.1.g00100.1.am.mk Zpz_sc01414.1.g00110.1.sm.mkhc Zpz_sc01415.1.g00090.1.am.mk Zpz_sc01417.1.g00020.1.sm.mkhc Zpz_sc01418.1.g00050.1.sm.mkhc Zpz_sc01418.1.g00090.1.am.mk
Zpz_sc01418.1.g00110.1.sm.mkhc Zpz_sc01418.1.g00120.1.am.mk Zpz_sc01419.1.g00160.1.sm.mkhc Zpz_sc01420.1.g00080.1.am.mk Zpz_sc01420.1.g00120.1.am.mk Zpz_sc01421.1.g00120.1.sm.mkhc Zpz_sc01422.1.g00060.1.am.mk Zpz_sc01422.1.g00180.1.sm.mk Zpz_sc01422.1.g00190.1.sm.mkhc Zpz_sc01423.1.g00040.1.am.mk Zpz_sc01425.1.g00100.1.sm.mk Zpz_sc01425.1.g00200.1.am.mk Zpz_sc01426.1.g00010.1.am.mk Zpz_sc01426.1.g00030.1.am.mk Zpz_sc01427.1.g00040.1.am.mk Zpz_sc01427.1.g00080.1.am.mkhc Zpz_sc01427.1.g00180.1.sm.mk Zpz_sc01428.1.g00010.1.sm.mk Zpz_sc01428.1.g00060.1.am.mk Zpz_sc01429.1.g00050.1.am.mkhc Zpz_sc01429.1.g00100.1.am.mk Zpz_sc01429.1.g00120.1.am.mk Zpz_sc01430.1.g00120.1.am.mk Zpz_sc01430.1.g00130.1.sm.mkhc Zpz_sc01430.1.g00150.1.sm.mkhc
Zpz_sc01431.1.g00250.1.sm.mkhc Zpz_sc01432.1.g00140.1.sm.mkhc Zpz_sc01433.1.g00060.1.am.mk Zpz_sc01434.1.g00100.1.sm.mkhc Zpz_sc01435.1.g00030.1.sm.mkhc Zpz_sc01435.1.g00100.1.sm.mkhc Zpz_sc01436.1.g00020.1.sm.mkhc Zpz_sc01437.1.g00020.1.am.mk Zpz_sc01438.1.g00080.1.am.mkhc Zpz_sc01438.1.g00100.1.am.mk Zpz_sc01438.1.g00120.1.sm.mk Zpz_sc01439.1.g00100.1.sm.mk Zpz_sc01439.1.g00150.1.am.mk Zpz_sc01440.1.g00040.1.sm.mkhc Zpz_sc01440.1.g00160.1.sm.mkhc Zpz_sc01440.1.g00170.1.sm.mk Zpz_sc01440.1.g00190.1.am.mk Zpz_sc01442.1.g00010.1.sm.mkhc Zpz_sc01442.1.g00030.1.sm.mkhc Zpz_sc01443.1.g00040.1.sm.mk Zpz_sc01443.1.g00160.1.sm.mk Zpz_sc01444.1.g00030.1.sm.mkhc Zpz_sc01445.1.g00080.1.am.mk Zpz_sc01445.1.g00110.1.sm.mk Zpz_sc01445.1.g00150.1.sm.mk
Zpz_sc01446.1.g00060.1.am.mk Zpz_sc01446.1.g00080.1.am.mk Zpz_sc01446.1.g00100.1.sm.mkhc Zpz_sc01446.1.g00140.1.sm.mk Zpz_sc01447.1.g00040.1.am.mk Zpz_sc01447.1.g00090.1.am.mk Zpz_sc01449.1.g00130.1.am.mk Zpz_sc01450.1.g00040.1.am.mk Zpz_sc01451.1.g00040.1.es.mkhc Zpz_sc01451.1.g00100.1.am.mk Zpz_sc01452.1.g00020.1.am.mk Zpz_sc01452.1.g00040.1.am.mk Zpz_sc01453.1.g00130.1.sm.mk Zpz_sc01454.1.g00090.1.sm.mkhc Zpz_sc01454.1.g00100.1.am.mkhc Zpz_sc01455.1.g00050.1.sm.mkhc Zpz_sc01455.1.g00090.1.am.mk Zpz_sc01455.1.g00150.1.sm.mkhc Zpz_sc01456.1.g00020.1.sm.mkhc Zpz_sc01456.1.g00060.1.am.mk Zpz_sc01456.1.g00120.1.am.mk Zpz_sc01458.1.g00020.1.am.mk Zpz_sc01458.1.g00030.1.sm.mkhc Zpz_sc01458.1.g00060.1.am.mk Zpz_sc01458.1.g00080.1.am.mk
Zpz_sc01460.1.g00010.1.am.mk Zpz_sc01460.1.g00020.1.sm.mk Zpz_sc01460.1.g00060.1.am.mk Zpz_sc01460.1.g00090.1.am.mkhc Zpz_sc01460.1.g00100.1.am.mk Zpz_sc01460.1.g00120.1.am.mkhc Zpz_sc01462.1.g00010.1.am.mk Zpz_sc01462.1.g00040.1.am.mk Zpz_sc01462.1.g00050.1.sm.mk Zpz_sc01463.1.g00020.1.am.mkhc Zpz_sc01463.1.g00090.1.am.mk Zpz_sc01463.1.g00130.1.sm.mkhc Zpz_sc01463.1.g00170.1.sm.mkhc Zpz_sc01464.1.g00020.1.am.mk Zpz_sc01464.1.g00030.1.am.mk Zpz_sc01464.1.g00080.1.am.mk Zpz_sc01465.1.g00100.1.sm.mkhc Zpz_sc01466.1.g00020.1.am.mk Zpz_sc01466.1.g00030.1.am.mk Zpz_sc01466.1.g00040.1.sm.mkhc Zpz_sc01466.1.g00070.1.am.mk Zpz_sc01466.1.g00100.1.am.mk Zpz_sc01466.1.g00110.1.sm.mkhc Zpz_sc01466.1.g00120.1.sm.mk Zpz_sc01466.1.g00130.1.am.mk
Zpz_sc01467.1.g00050.1.sm.mk Zpz_sc01467.1.g00060.1.sm.mkhc Zpz_sc01468.1.g00050.1.am.mk Zpz_sc01471.1.g00030.1.sm.mkhc Zpz_sc01471.1.g00040.1.sm.mk Zpz_sc01471.1.g00060.1.am.mk Zpz_sc01471.1.g00070.1.am.mk Zpz_sc01474.1.g00080.1.sm.mk Zpz_sc01475.1.g00020.1.am.mk Zpz_sc01476.1.g00010.1.sm.mkhc Zpz_sc01476.1.g00020.1.sm.mk Zpz_sc01476.1.g00040.1.am.mk Zpz_sc01476.1.g00060.1.sm.mk Zpz_sc01476.1.g00070.1.sm.mkhc Zpz_sc01476.1.g00080.1.am.mk Zpz_sc01477.1.g00030.1.am.mk Zpz_sc01478.1.g00010.1.sm.mkhc Zpz_sc01478.1.g00120.1.sm.mkhc Zpz_sc01478.1.g00180.1.sm.mk Zpz_sc01478.1.g00220.1.am.mk Zpz_sc01479.1.g00120.1.sm.mkhc Zpz_sc01480.1.g00070.1.am.mk Zpz_sc01480.1.g00080.1.sm.mk Zpz_sc01481.1.g00010.1.am.mk Zpz_sc01481.1.g00030.1.am.mkhc
Zpz_sc01481.1.g00080.1.am.mk Zpz_sc01481.1.g00090.1.am.mk Zpz_sc01482.1.g00020.1.sm.mkhc Zpz_sc01482.1.g00050.1.sm.mk Zpz_sc01482.1.g00090.1.sm.mk Zpz_sc01482.1.g00110.1.am.mk Zpz_sc01482.1.g00200.1.sm.mkhc Zpz_sc01483.1.g00020.1.am.mk Zpz_sc01483.1.g00050.1.am.mkhc Zpz_sc01483.1.g00080.1.am.mk Zpz_sc01483.1.g00140.1.sm.mk Zpz_sc01484.1.g00020.1.am.mkhc Zpz_sc01484.1.g00070.1.sm.mkhc Zpz_sc01485.1.g00040.1.am.mk Zpz_sc01485.1.g00060.1.am.mk Zpz_sc01485.1.g00170.1.am.mk Zpz_sc01486.1.g00010.1.sm.mkhc Zpz_sc01486.1.g00040.1.am.mk Zpz_sc01486.1.g00050.1.am.mk Zpz_sc01486.1.g00070.1.am.mk Zpz_sc01487.1.g00010.1.sm.mk Zpz_sc01488.1.g00050.1.sm.mk Zpz_sc01488.1.g00060.1.sm.mk Zpz_sc01488.1.g00070.1.sm.mkhc Zpz_sc01488.1.g00090.1.sm.mkhc
Zpz_sc01488.1.g00180.1.am.mk Zpz_sc01488.1.g00190.1.am.mkhc Zpz_sc01489.1.g00020.1.am.mk Zpz_sc01489.1.g00070.1.am.mk Zpz_sc01489.1.g00080.1.sm.mkhc Zpz_sc01489.1.g00110.1.am.mkhc Zpz_sc01489.1.g00140.1.am.mk Zpz_sc01489.1.g00160.1.am.mk Zpz_sc01489.1.g00190.1.am.mk Zpz_sc01489.1.g00200.1.am.mk Zpz_sc01490.1.g00020.1.sm.mk Zpz_sc01490.1.g00060.1.sm.mk Zpz_sc01491.1.g00020.1.sm.mk Zpz_sc01491.1.g00030.1.am.mk Zpz_sc01491.1.g00080.1.am.mkhc Zpz_sc01491.1.g00100.1.sm.mk Zpz_sc01492.1.g00030.1.am.mk Zpz_sc01493.1.g00030.1.sm.mk Zpz_sc01494.1.g00120.1.am.mkhc Zpz_sc01495.1.g00010.1.sm.mk Zpz_sc01495.1.g00020.1.am.mk Zpz_sc01495.1.g00040.1.am.mk Zpz_sc01495.1.g00050.1.am.mk Zpz_sc01496.1.g00010.1.sm.mk Zpz_sc01496.1.g00050.1.sm.mkhc
Zpz_sc01496.1.g00110.1.am.mk Zpz_sc01496.1.g00120.1.am.mk Zpz_sc01496.1.g00140.1.sm.mkhc Zpz_sc01497.1.g00040.1.am.mk Zpz_sc01498.1.g00040.1.sm.mk Zpz_sc01498.1.g00060.1.sm.mk Zpz_sc01498.1.g00090.1.sm.mk Zpz_sc01498.1.g00100.1.sm.mkhc Zpz_sc01499.1.g00160.1.am.mk Zpz_sc01499.1.g00190.1.am.mk Zpz_sc01501.1.g00080.1.am.mk Zpz_sc01501.1.g00090.1.sm.mkhc Zpz_sc01502.1.g00030.1.sm.mk Zpz_sc01502.1.g00210.1.am.mk Zpz_sc01503.1.g00030.1.am.mk Zpz_sc01503.1.g00080.1.sm.mkhc Zpz_sc01504.1.g00040.1.am.mk Zpz_sc01504.1.g00050.1.am.mk Zpz_sc01506.1.g00030.1.am.mk Zpz_sc01506.1.g00040.1.am.mkhc Zpz_sc01506.1.g00050.1.sm.mk Zpz_sc01506.1.g00070.1.am.mk Zpz_sc01506.1.g00090.1.am.mk Zpz_sc01507.1.g00060.1.sm.mk Zpz_sc01507.1.g00130.1.sm.mkhc
Zpz_sc01509.1.g00070.1.sm.mkhc Zpz_sc01509.1.g00160.1.sm.mk Zpz_sc01510.1.g00020.1.am.mk Zpz_sc01510.1.g00030.1.am.mk Zpz_sc01511.1.g00020.1.am.mk Zpz_sc01511.1.g00070.1.sm.mk Zpz_sc01511.1.g00080.1.sm.mk Zpz_sc01511.1.g00100.1.sm.mkhc Zpz_sc01511.1.g00190.1.am.mk Zpz_sc01511.1.g00200.1.am.mk Zpz_sc01513.1.g00090.1.am.mk Zpz_sc01515.1.g00030.1.am.mk Zpz_sc01515.1.g00060.1.am.mk Zpz_sc01515.1.g00110.1.sm.mk Zpz_sc01515.1.g00120.1.sm.mk Zpz_sc01516.1.g00020.1.sm.mk Zpz_sc01516.1.g00090.1.sm.mkhc Zpz_sc01517.1.g00050.1.sm.mk Zpz_sc01517.1.g00130.1.am.mk Zpz_sc01518.1.g00110.1.am.mk Zpz_sc01519.1.g00030.1.es.mkhc Zpz_sc01522.1.g00040.1.am.mk Zpz_sc01522.1.g00050.1.sm.mkhc Zpz_sc01522.1.g00060.1.am.mk Zpz_sc01523.1.g00060.1.am.mk
Zpz_sc01523.1.g00070.1.sm.mk Zpz_sc01524.1.g00020.1.sm.mkhc Zpz_sc01524.1.g00050.1.am.mk Zpz_sc01524.1.g00110.1.sm.mk Zpz_sc01527.1.g00060.1.sm.mkhc Zpz_sc01527.1.g00100.1.sm.mkhc Zpz_sc01528.1.g00040.1.sm.mkhc Zpz_sc01528.1.g00110.1.am.mk Zpz_sc01528.1.g00130.1.sm.mk Zpz_sc01529.1.g00070.1.sm.mk Zpz_sc01530.1.g00030.1.am.mk Zpz_sc01531.1.g00040.1.am.mkhc Zpz_sc01531.1.g00060.1.sm.mkhc Zpz_sc01532.1.g00080.1.am.mk Zpz_sc01533.1.g00020.1.am.mk Zpz_sc01533.1.g00040.1.am.mk Zpz_sc01533.1.g00050.1.am.mk Zpz_sc01533.1.g00110.1.am.mk Zpz_sc01534.1.g00010.1.am.mk Zpz_sc01534.1.g00040.1.am.mk Zpz_sc01534.1.g00070.1.am.mk Zpz_sc01535.1.g00040.1.sm.mk Zpz_sc01536.1.g00010.1.sm.mk Zpz_sc01536.1.g00030.1.am.mkhc Zpz_sc01536.1.g00080.1.sm.mkhc
